D-glycero-D-manno-heptose 7-phosphate biosynthesis in Escherichia coli

Class: Carbohydrate biosynthesis. Proteins placed by automatic annotation (unreviewed entries).

Sub-pathway: D-glycero-alpha-D-manno-heptose 7-phosphate and D-glycero-beta-D-manno-heptose 7-phosphate from sedoheptulose 7-phosphate
Step 1 of 1: D-sedoheptulose-7-phosphate isomerase (EC 5.3.1.28). Genes: gmhA (Q6E7E4)
  2 D-sedoheptulose 7-phosphate = D-glycero-alpha-D-manno-heptose 7-phosphate + D-glycero-beta-D-manno-heptose 7-phosphate [RHEA:27489]
